Glycolysis in Alteriqipengyuania lutimaris

Class: Carbohydrate degradation. Proteins placed by automatic annotation (unreviewed entries).

Sub-pathway: D-glyceraldehyde 3-phosphate and glycerone phosphate from D-glucose
Step 2 of 4: glucose-6-phosphate isomerase (EC 5.3.1.9). Genes: pgi (DL238_11845, A0A395LMJ5)
  alpha-D-glucose 6-phosphate = beta-D-fructose 6-phosphate [RHEA:11816]

Sub-pathway: D-glyceraldehyde 3-phosphate from glycerone phosphate
Step 1 of 1: triose-phosphate isomerase (EC 5.3.1.1). Genes: tpiA (DL238_11045, A0A395LMB1)
  D-glyceraldehyde 3-phosphate = dihydroxyacetone phosphate [RHEA:18585]

Sub-pathway: pyruvate from D-glyceraldehyde 3-phosphate
Step 2 of 5: phosphoglycerate kinase (EC 2.7.2.3). Genes: pgk (DL238_09880, A0A395LLG7)
  (2R)-3-phosphoglycerate + ATP = (2R)-3-phospho-glyceroyl phosphate + ADP [RHEA:14801]
Step 3 of 5: phosphoglycerate mutase (2,3-diphosphoglycerate-dependent) (EC 5.4.2.11); phosphoglycerate mutase (2,3-diphosphoglycerate-independent) (EC 5.4.2.12). Genes: gpmA (DL238_02795, A0A395LMD4)
  (2R)-2-phosphoglycerate = (2R)-3-phosphoglycerate [RHEA:15901]
Step 4 of 5: phosphopyruvate hydratase (EC 4.2.1.11). Genes: eno (DL238_10320, A0A395LQX8)
  (2R)-2-phosphoglycerate = phosphoenolpyruvate + H2O [RHEA:10164]
Step 5 of 5: pyruvate kinase (EC 2.7.1.40). Genes: pyk (DL238_01945, A0A395LHR7)
  pyruvate + ATP = phosphoenolpyruvate + ADP + H(+) [RHEA:18157]

Not placed at a step:
Other members. Genes: DL238_09895 (A0A395LMK8)
